L-proline biosynthesis in Pedococcus bigeumensis

Class: Amino-acid biosynthesis. Proteins placed by automatic annotation (unreviewed entries).

Sub-pathway: L-glutamate 5-semialdehyde from L-glutamate
Step 1 of 2: glutamate 5-kinase (EC 2.7.2.11). Genes: proB (EAH86_14010, A0A502CUD8)
  L-glutamate + ATP = L-glutamyl 5-phosphate + ADP [RHEA:14877]
Step 2 of 2: glutamate-5-semialdehyde dehydrogenase (EC 1.2.1.41). Genes: proA (EAH86_14030, A0A502CSU4)
  L-glutamate 5-semialdehyde + phosphate + NADP(+) = L-glutamyl 5-phosphate + NADPH + H(+) [RHEA:19541]

Sub-pathway: L-proline from L-glutamate 5-semialdehyde
Step 1 of 1: pyrroline-5-carboxylate reductase (EC 1.5.1.2). Genes: proC (EAH86_14745, A0A502CPI4)
  L-proline + NADP(+) = (S)-1-pyrroline-5-carboxylate + NADPH + 2 H(+) [RHEA:14109]
  L-proline + NAD(+) = (S)-1-pyrroline-5-carboxylate + NADH + 2 H(+) [RHEA:14105]
